Lipopolysaccharide biosynthesis - Burkholderia savannae
KEGG pathway bsav00540
Organism: Burkholderia savannae (Prokaryotes > Bacteria > Betaproteobacteria > Burkholderia)
Genes are placed on KEGG's reference pathway by orthology. The organism may not use every step.
Class: Metabolism > Glycan biosynthesis and metabolism

KDO2-lipid A biosynthesis, Raetz pathway, LpxL-LpxM type (module M00060, partly present):
(1) UDP-N-acetyl-alpha-D-glucosamine => UDP-3-O-(3-hydroxytetradecanoyl)-N-acetylglucosamine. (3R)-3-Hydroxytetradecanoyl-[acyl-carrier protein] + UDP-N-acetyl-alpha-D-glucosamine <=> Acyl-carrier protein + UDP-3-O-(3-hydroxytetradecanoyl)-N-acetylglucosamine (R04567, EC 2.3.1.129). Catalysed by UDP-N-acetylglucosamine acyltransferase: WS86_07760.
(2) UDP-3-O-(3-hydroxytetradecanoyl)-N-acetylglucosamine => UDP-3-O-(3-hydroxytetradecanoyl)-D-glucosamine. UDP-3-O-(3-hydroxytetradecanoyl)-N-acetylglucosamine + H2O <=> UDP-3-O-(3-hydroxytetradecanoyl)-D-glucosamine + Acetate (R04587, EC 3.5.1.108). Catalysed by UDP-3-O-[3-hydroxymyristoyl] N-acetylglucosamine deacetylase: WS86_03130, WS86_04260.
(3) UDP-3-O-(3-hydroxytetradecanoyl)-D-glucosamine => UDP-2,3-bis(3-hydroxytetradecanoyl)glucosamine. UDP-3-O-(3-hydroxytetradecanoyl)-D-glucosamine + (3R)-3-Hydroxytetradecanoyl-[acyl-carrier protein] <=> UDP-2,3-bis(3-hydroxytetradecanoyl)glucosamine + Acyl-carrier protein (R04550, EC 2.3.1.191). Catalysed by UDP-3-O-[3-hydroxymyristoyl] glucosamine N-acyltransferase: WS86_07750.
(4) UDP-2,3-bis(3-hydroxytetradecanoyl)glucosamine => Lipid X. UDP-2,3-bis(3-hydroxytetradecanoyl)glucosamine + H2O <=> UMP + Lipid X (R04549, EC 3.6.1.54). Catalysed by UDP-2,3-diacylglucosamine hydrolase: WS86_07335.
(5) UDP-2,3-bis(3-hydroxytetradecanoyl)glucosamine + Lipid X => Lipid A disaccharide. UDP-2,3-bis(3-hydroxytetradecanoyl)glucosamine + Lipid X <=> UDP + Lipid A disaccharide (R04606, EC 2.4.1.182). Catalysed by lipid-A-disaccharide synthase: WS86_07765.
(6) Lipid A disaccharide => 2,3,2'3'-Tetrakis(3-hydroxytetradecanoyl)-D-glucosaminyl-1,6-beta-D-glucosamine 1,4'-bisphosphate. ATP + Lipid A disaccharide <=> ADP + 2,3,2'3'-Tetrakis(3-hydroxytetradecanoyl)-D-glucosaminyl-1,6-beta-D-glucosamine 1,4'-bisphosphate (R04657, EC 2.7.1.130). Catalysed by tetraacyldisaccharide 4'-kinase: WS86_14570.
(7) 2,3,2'3'-Tetrakis(3-hydroxytetradecanoyl)-D-glucosaminyl-1,6-beta-D-glucosamine 1,4'-bisphosphate => 3-Deoxy-D-manno-octulosonyl-lipid IV(A). 2,3,2'3'-Tetrakis(3-hydroxytetradecanoyl)-D-glucosaminyl-1,6-beta-D-glucosamine 1,4'-bisphosphate + CMP-3-deoxy-D-manno-octulosonate <=> 3-Deoxy-D-manno-octulosonyl-lipid IV(A) + CMP (R04658, EC 2.4.99.12). Catalysed by 3-deoxy-D-manno-octulosonic-acid transferase: WS86_04950.
(8) 3-Deoxy-D-manno-octulosonyl-lipid IV(A) => KDO2-lipid IVA. 3-Deoxy-D-manno-octulosonyl-lipid IV(A) + CMP-3-deoxy-D-manno-octulosonate <=> KDO2-lipid IVA + CMP (R05074, EC 2.4.99.13). Catalysed by 3-deoxy-D-manno-octulosonic-acid transferase: WS86_04950.
(9) KDO2-lipid IVA => Lauroyl-KDO2-lipid IV(A). Dodecanoyl-[acyl-carrier protein] + KDO2-lipid IVA <=> Lauroyl-KDO2-lipid IV(A) + Acyl-carrier protein (R05146, EC 2.3.1.241). Catalysed by Kdo2-lipid IVA lauroyltransferase/acyltransferase: WS86_18195.
(10) Lauroyl-KDO2-lipid IV(A) => KDO2-lipid A. Reaction R05075. No gene is listed for this step.

Further reactions:
- Lipid IVB => Deacyl-lipid IVB. Lipid IVB + H2O <=> Deacyl-lipid IVB + (R)-3-Hydroxymyristic acid (R12198, EC 3.1.1.-). Catalysed by lipid A 3-O-deacylase: WS86_16335.
- 2,3,2'3'-Tetrakis(3-hydroxytetradecanoyl)-D-glucosaminyl-1,6-beta-D-glucosamine 1,4'-bisphosphate => Deacyl-lipid IVA. 2,3,2'3'-Tetrakis(3-hydroxytetradecanoyl)-D-glucosaminyl-1,6-beta-D-glucosamine 1,4'-bisphosphate + H2O <=> Deacyl-lipid IVA + (R)-3-Hydroxymyristic acid (R12199, EC 3.1.1.-). Catalysed by lipid A 3-O-deacylase: WS86_16335.
- D-Arabinose 5-phosphate => 3-Deoxy-D-manno-octulosonate 8-phosphate. 3-Deoxy-D-manno-octulosonate 8-phosphate + Orthophosphate <=> Phosphoenolpyruvate + D-Arabinose 5-phosphate + H2O (R03254, EC 2.5.1.55). Catalysed by 2-dehydro-3-deoxyphosphooctonate aldolase (KDO 8-P synthase): WS86_04365, WS86_07215.
- 3-Deoxy-D-manno-octulosonate 8-phosphate => 3-Deoxy-D-manno-octulosonate. 3-Deoxy-D-manno-octulosonate 8-phosphate + H2O <=> 3-Deoxy-D-manno-octulosonate + Orthophosphate (R03350, EC 3.1.3.45). Catalysed by 3-deoxy-D-manno-octulosonate 8-phosphate phosphatase (KDO 8-P phosphatase): WS86_16175, WS86_04370.
- 3-Deoxy-D-manno-octulosonate => CMP-3-deoxy-D-manno-octulosonate. CTP + 3-Deoxy-D-manno-octulosonate <=> Diphosphate + CMP-3-deoxy-D-manno-octulosonate (R03351, EC 2.7.7.38). Catalysed by 3-deoxy-manno-octulosonate cytidylyltransferase (CMP-KDO synthetase): WS86_14580.
- Sedoheptulose 7-phosphate <=> D-glycero-beta-D-manno-Heptose 7-phosphate (R05645, EC 5.3.1.28). Catalysed by D-sedoheptulose 7-phosphate isomerase: WS86_01625.
- D-glycero-beta-D-manno-Heptose 7-phosphate => D-glycero-beta-D-manno-Heptose 1,7-bisphosphate. ATP + D-glycero-beta-D-manno-Heptose 7-phosphate <=> ADP + D-glycero-beta-D-manno-Heptose 1,7-bisphosphate (R05646, EC 2.7.1.167). Catalysed by D-glycero-beta-D-manno-heptose-7-phosphate kinase: WS86_04870, WS86_05795.
- D-glycero-beta-D-manno-Heptose 1,7-bisphosphate => D-glycero-beta-D-manno-Heptose 1-phosphate. D-glycero-beta-D-manno-Heptose 1,7-bisphosphate + H2O <=> D-glycero-beta-D-manno-Heptose 1-phosphate + Orthophosphate (R05647, EC 3.1.3.82). Catalysed by D-glycero-D-manno-heptose 1,7-bisphosphate phosphatase: WS86_15660.
- D-glycero-beta-D-manno-Heptose 1-phosphate => ADP-D-glycero-beta-D-manno-heptose. ATP + D-glycero-beta-D-manno-Heptose 1-phosphate <=> Diphosphate + ADP-D-glycero-beta-D-manno-heptose (R05644, EC 2.7.7.70). Catalysed by D-glycero-beta-D-manno-heptose 1-phosphate adenylyltransferase: WS86_16915.
- ADP-D-glycero-beta-D-manno-heptose <=> ADP-L-glycero-beta-D-manno-heptose (R05176, EC 5.1.3.20). Catalysed by ADP-L-glycero-D-manno-heptose 6-epimerase: WS86_05800.
- Sedoheptulose 7-phosphate <=> D-glycero-alpha-D-manno-Heptose 7-phosphate (R09769, EC 5.3.1.28). Catalysed by D-sedoheptulose 7-phosphate isomerase: WS86_01625.
- D-glycero-alpha-D-manno-Heptose 1,7-bisphosphate => D-glycero-alpha-D-manno-Heptose 1-phosphate. D-glycero-alpha-D-manno-Heptose 1,7-bisphosphate + H2O <=> D-glycero-alpha-D-manno-Heptose 1-phosphate + Orthophosphate (R09771, EC 3.1.3.83). Catalysed by D-glycero-D-manno-heptose 1,7-bisphosphate phosphatase: WS86_15660.
- Octadecanoyl-[acyl-carrier protein] + H. pylori KDO2-lipid IVA <=> Stearoyl-KDO2-lipid IVA + Acyl-carrier protein (R12193, EC 2.3.1.-). Catalysed by Kdo2-lipid IVA lauroyltransferase/acyltransferase: WS86_18195.
- D-Arabinose 5-phosphate <=> D-Ribulose 5-phosphate (R01530, EC 5.3.1.13). Catalysed by arabinose-5-phosphate isomerase: WS86_16170, WS86_04375.
- 3-Deoxy-D-manno-octulosonyl-lipid IV(A) + CMP-3-deoxy-D-manno-octulosonate <=> Di[3-deoxy-D-manno-octulosonyl]-lipid IV(A) + CMP (R06285, EC 2.4.99.13). Catalysed by 3-deoxy-D-manno-octulosonic-acid transferase: WS86_04950.

Other genes on the map:
- WS86_04940: lipopolysaccharide heptosyltransferase I [K02841; EC 2.4.99.23]
- WS86_05330: ADP-heptose--LPS heptosyltransferase [K02841; EC 2.4.99.23]
- WS86_15020: ADP-heptose--LPS heptosyltransferase [K02843; EC 2.4.99.24]
- WS86_13130: glycosyl transferase family 1 [K02849; EC 2.4.99.25]
